A KEGG organism pathway
Organism: Haliaeetus leucocephalus (bald eagle) (Eukaryotes > Animals > Birds > Accipitriformes)
The steps and any description are KEGG's general ones. This genome's genes are matched to them by orthology.
Only part of this genome's gene assignments is listed here.

Interactions and regulation (reference wiring, genes placed by orthology)
  Key: -> activation, -| inhibition, => induced expression, =| repressed expression, --- binding, -+- dissociation, ..> indirect effect, -/- lost interaction, ... state change.
  JAG1 => CCND1
  APLNR --- GNAI2 group (GNAI2, GNAI1, GNAI3, GNB1, GNB3, GNB5, GNG2, GNG4, GNG5, GNG7, GNG10, GNG11, GNG12, GNG13, GNGT2); GNAQ group (GNAQ, GNB1, GNB3, GNB5, GNG2, GNG4, GNG5, GNG7, GNG10, GNG11, GNG12, GNG13, GNGT2); GNA13 group (GNA13, GNB1, GNB3, GNB5, GNG2, GNG4, GNG5, GNG7, GNG10, GNG11, GNG12, GNG13, GNGT2)
  APLNR => PIK3C3/PIK3R4 (indirect effect)
  GNAI2 group -> PIK3CG/PIK3R5/PIK3R6; PRKCE
  GNAI2 group -| ADCY1 group (ADCY1, ADCY2, ADCY3, ADCY5, ADCY6, ADCY7, ADCY8, ADCY9)
  PRKCE -> HRAS group (HRAS, KRAS, NRAS, RRAS2, MRAS); SLC9A1; MYLK group (MYLK, MYLK2, MYLK4, MYLK3, 104828009 [MYLK])
  MYLK group -> MYL2/MYL3/MYL4 (phosphorylation)
  HRAS group -> RAF1
  RAF1 -> MAP2K1/MAP2K2 (phosphorylation)
  MAP2K1/MAP2K2 -> MAPK1 (phosphorylation)
  MAPK1 -> RPS6KB1 (phosphorylation)
  MAPK1 -> SLC9A1
  RPS6KB1 -> RPS6
  ADCY1 group -> 3',5'-Cyclic AMP
  3',5'-Cyclic AMP -> PRKACB
  PIK3CG/PIK3R5/PIK3R6 ..> AKT3/AKT2/AKT1 (phosphorylation)
  AKT3/AKT2/AKT1 -> NOS1/NOS2/NOS3; MAPK1; PDE3B (phosphorylation)
  AKT3/AKT2/AKT1 -> MTOR (indirect effect)
  NOS1/NOS2/NOS3 -> Nitric oxide
  MTOR -> RPS6KB1 (phosphorylation)
  MAPK1 -> RPS6KB1
  MAPK1 => JAG1
  PDE3B -| 3',5'-Cyclic AMP
  GNAQ group -> PRKAA1 group (PRKAA1, PRKAB1, PRKAB2, PRKAG1, PRKAG3, PRKAG2); HRAS group; PLCB2 group (PLCB2, PLCB4, PLCB1, 104835260 [PLCB])
  PLCB2 group -> D-myo-Inositol 1,4,5-trisphosphate; Diacylglycerol
  Diacylglycerol -> PRKCE
  D-myo-Inositol 1,4,5-trisphosphate -> ITPR1/ITPR2/ITPR3; RYR2/RYR3
  RYR2/RYR3 -> Calcium cation
  Calcium cation -> CALM3 group (CALM3, CALML4, CALM2, CALM1, 104840235 [CALM])
  CALM3 group -> MYLK group; NOS1/NOS2/NOS3
  PRKAA1 group => PLIN1
  PRKAA1 group => PPARGC1A; KLF2 (indirect effect)
  PRKAA1 group =| SPHK1 (indirect effect)
  PPARGC1A => 104832550 [NRF1]; TFAM
  KLF2 => NOS1/NOS2/NOS3
  SPHK1 -> Sphingosine 1-phosphate
  PIK3C3/PIK3R4 --- BECN1
  BECN1 -> MAP1LC3C group (MAP1LC3C, MAP1LC3B, MAP1LC3A, 104832599 [MAP1LC])
  GNA13 group -> CAMK4/104829168 [CAMK4] (indirect effect)
  CAMK4/104829168 [CAMK4] -| HDAC5/HDAC4 (phosphorylation)
  HDAC5/HDAC4 =| MEF2A group (MEF2A, MEF2C, MEF2D, 104829199 [MEF2B])
  MEF2A group => KLF2
  TGFBR1 -> SMAD2/SMAD3
  SMAD2/SMAD3 --- SMAD4/104830562 [SMAD4]
  the complex of SMAD4/104830562 [SMAD4] + SMAD2/SMAD3 => SPHK1; ACTA2; CCN2/104837218 [CTGF]
  the complex of SMAD4/104830562 [SMAD4] + SMAD2/SMAD3 =| CDH1
  PLAT -| Fibrin

Genes
  104828009: myosin light chain kinase, smooth muscle-like [K00907; EC 2.7.11.18]
  MYLK (104832594): myosin light chain kinase, smooth muscle [K00907; EC 2.7.11.18]
  MYLK2 (104833169): myosin light chain kinase 2, skeletal\/cardiac muscle [K00907; EC 2.7.11.18]
  MYLK4 (104835366): myosin light chain kinase family member 4 [K00907; EC 2.7.11.18]
  MYLK3 (104842598): myosin light chain kinase 3 isoform X1 [K00907; EC 2.7.11.18]
  PIK3C3 (104830887): phosphatidylinositol 3-kinase [K00914; EC 2.7.1.137]
  PLAT (104828787): tissue-type plasminogen activator [K01343; EC 3.4.21.68]
  CALM3 (104831527): calmodulin [K02183]
  CALML4 (104834752): calmodulin [K02183]
  CALM2 (104837405): calmodulin [K02183]
  104840235: calmodulin [K02183]
  CALM1 (104841855): calmodulin [K02183]
  HRAS (104828686): GTPase HRas [K02833]
  RPS6 (104829924): small subunit ribosomal protein S6e [K02991]
  AGTR1 (104832260): angiotensin II receptor type 1 [K04166]
  APLNR (104832091): apelin receptor [K04174]
  PRKACB (104841114): cAMP-dependent protein kinase catalytic subunit beta isoform X1 [K04345; EC 2.7.11.11]
  GNG12 (104828072): guanine nucleotide-binding protein G(I)/G(S)/G(O) subunit gamma-12 [K04347]
  RAF1 (104842226): RAF proto-oncogene serine\/threonine-protein kinase isoform X1 [K04366; EC 2.7.11.1]
  MAP2K1 (104834611): dual specificity mitogen-activated protein kinase kinase 1 [K04368; EC 2.7.12.2]
  MAP2K2 (104828537): dual specificity mitogen-activated protein kinase kinase 2 [K04369; EC 2.7.12.2]
  MAPK1 (104840603): mitogen-activated protein kinase 1 [K04371; EC 2.7.11.24]
  MEF2C (104838350): myocyte-specific enhancer factor 2C isoform X1 [K04454]
  AKT3 (104828714): RAC-gamma serine\/threonine-protein kinase isoform X1 [K04456; EC 2.7.11.1]
  AKT2 (104831072): RAC-beta serine\/threonine-protein kinase isoform X1 [K04456; EC 2.7.11.1]
  AKT1 (104842044): RAC-alpha serine\/threonine-protein kinase [K04456; EC 2.7.11.1]
  SMAD2 (104841375): mothers against decapentaplegic homolog 2 [K04500]
  104830562: mothers against decapentaplegic homolog 4 [K04501]
  SMAD4 (104841392): mothers against decapentaplegic homolog 4 [K04501]
  CCND1 (104829446): G1/S-specific cyclin-D1 [K04503]
  GNB1 (104837963): guanine nucleotide-binding protein G(I)/G(S)/G(T) subunit beta-1 [K04536]
  GNB5 (104834479): guanine nucleotide-binding protein subunit beta-5 [K04539]
  GNG4 (104828734): guanine nucleotide-binding protein G(I)/G(S)/G(O) subunit gamma-4 [K04541]
  GNG5 (104841221): guanine nucleotide-binding protein G(I)/G(S)/G(O) subunit gamma-5 [K04542]
  GNG7 (104829110): guanine nucleotide-binding protein G(I)/G(S)/G(O) subunit gamma-7 [K04543]
  GNG10 (104838444): guanine nucleotide-binding protein G(I)/G(S)/G(O) subunit gamma-10 [K04545]
  GNG11 (104828654): guanine nucleotide-binding protein G(I)/G(S)/G(O) subunit gamma-11 [K04546]
  GNG13 (104833631): guanine nucleotide-binding protein G(I)/G(S)/G(O) subunit gamma-13 [K04547]
  GNGT2 (104842859): guanine nucleotide-binding protein G(I)/G(S)/G(O) subunit gamma-T2 [K04549]
  GNAI2 (104835083): guanine nucleotide-binding protein G(i) subunit alpha [K04630]
  GNAI1 (104840174): guanine nucleotide-binding protein G(i) subunit alpha [K04630]
  GNAI3 (104842322): guanine nucleotide-binding protein G(i) subunit alpha [K04630]
  GNAQ (104832443): guanine nucleotide-binding protein G(q) subunit alpha [K04634]
  GNA13 (104838711): guanine nucleotide-binding protein subunit alpha-13 [K04639]
  TGFBR1 (104837652): TGF-beta receptor type-1 [K04674; EC 2.7.11.30]
  RPS6KB1 (104835660): ribosomal protein S6 kinase beta-1 [K04688; EC 2.7.11.1]
  SPHK1 (104839199): sphingosine kinase [K04718; EC 2.7.1.91]
  ITPR1 (104833622): inositol 1,4,5-triphosphate receptor type 1 [K04958]
  ITPR2 (104836698): inositol 1,4,5-triphosphate receptor type 2 [K04959]
  ITPR3 (104842381): inositol 1,4,5-triphosphate receptor type 3 [K04960]
  RYR2 (104828936): ryanodine receptor 2 [K04962]
  RYR3 (104835982): ryanodine receptor 3 [K04963]
  CDH1 (104839403): cadherin 1, type 1, E-cadherin [K05689]
  SLC9A1 (104837199): solute carrier family 9 (sodium/hydrogen exchanger), member 1 [K05742]
  SLC8A1 (104828649): sodium/calcium exchanger 1 isoform X1 [K05849]
  SLC8A2 (104831499): LOW QUALITY PROTEIN: sodium/calcium exchanger 2 [K05849]
  SLC8A3 (104835907): sodium/calcium exchanger 3 isoform X1 [K05849]
  PLCB2 (104829833): phosphatidylinositol phospholipase C, beta [K05858; EC 3.1.4.11]
  104835260: phosphatidylinositol phospholipase C, beta [K05858; EC 3.1.4.11]
  PLCB4 (104836308): phosphatidylinositol phospholipase C, beta [K05858; EC 3.1.4.11]
  PLCB1 (104836447): phosphatidylinositol phospholipase C, beta [K05858; EC 3.1.4.11]
  104829168: calcium\/calmodulin-dependent protein kinase type IV-like [K05869; EC 2.7.11.17]
  CAMK4 (104829298): calcium\/calmodulin-dependent protein kinase type IV [K05869; EC 2.7.11.17]
  JAG1 (104836300): jagged-1 [K06052]
  SPP1 (104833263): secreted phosphoprotein 1 [K06250]
  CCN2 (104836233): connective tissue growth factor (insulin-like growth factor-binding protein 8) [K06827]
  104837218: connective tissue growth factor (insulin-like growth factor-binding protein 8) [K06827]
  PRKAA1 (104843076): 5'-AMP-activated protein kinase catalytic subunit alpha-1 isoform X1 [K07198; EC 2.7.11.31]
  PRKAB1 (104836093): 5'-AMP-activated protein kinase, regulatory beta subunit [K07199]
  PRKAB2 (104840295): 5'-AMP-activated protein kinase, regulatory beta subunit [K07199]
  PRKAG1 (104831154): 5'-AMP-activated protein kinase, regulatory gamma subunit [K07200]
  PRKAG3 (104832150): 5'-AMP-activated protein kinase, regulatory gamma subunit [K07200]
  PRKAG2 (104843290): 5'-AMP-activated protein kinase, regulatory gamma subunit [K07200]
  PPARGC1A (104837613): alpha peroxisome proliferator-activated receptor gamma coactivator 1-alpha [K07202]
  MTOR (104837898): serine\/threonine-protein kinase mTOR [K07203; EC 2.7.11.1]
  GNB3 (104831772): guanine nucleotide-binding protein G(I)/G(S)/G(T) subunit beta-3 [K07825]
  GNG2 (104839473): guanine nucleotide-binding protein G(I)/G(S)/G(O) subunit gamma-2 [K07826]
  KRAS (104836701): GTPase KRas [K07827]
  NRAS (104838685): GTPase NRas [K07828]
  RRAS2 (104829595): Ras-related protein R-Ras2 [K07830]
  MRAS (104832407): Ras-related protein M-Ras [K07831]
  ADCY1 (104837744): adenylate cyclase 1 [K08041; EC 4.6.1.1]
  ADCY2 (104834280): adenylate cyclase 2 [K08042; EC 4.6.1.1]
  ADCY3 (104841476): adenylate cyclase 3 [K08043; EC 4.6.1.1]
  ADCY5 (104832562): adenylate cyclase 5 [K08045; EC 4.6.1.1]
  ADCY6 (104831174): adenylate cyclase 6 [K08046; EC 4.6.1.1]
  ADCY7 (104842584): adenylate cyclase 7 [K08047; EC 4.6.1.1]
  ADCY8 (104837657): adenylate cyclase 8 [K08048; EC 4.6.1.1]
  ADCY9 (104838567): adenylate cyclase 9 [K08049; EC 4.6.1.1]
  PIK3R4 (104832039): phosphoinositide 3-kinase regulatory subunit 4 [K08333; EC 2.7.11.1]
  BECN1 (104842954): beclin [K08334]
  PLIN1 (104834548): perilipin-1 [K08768]
  MEF2A (104834580): myocyte-specific enhancer factor 2A isoform X1 [K09260]
  104829199: myocyte-specific enhancer factor 2B-like [K09261]
  MEF2D (104829680): myocyte-specific enhancer factor 2D isoform X1 [K09262]
  MYL2 (104840869): myosin regulatory light chain 2 [K10351]
  MAP1LC3C (104828719): microtubule-associated protein 1 light chain [K10435]
  104832599: microtubule-associated protein 1 light chain [K10435]
  MAP1LC3B (104839431): microtubule-associated protein 1 light chain [K10435]
  MAP1LC3A (104842023): microtubule-associated protein 1 light chain [K10435]
  HDAC5 (104835254): histone deacetylase 4/5 [K11406; EC 3.5.1.98]
  HDAC4 (104838270): histone deacetylase 4/5 [K11406; EC 3.5.1.98]
  TFAM (104839619): transcription factor A, mitochondrial [K11830]
  104832550: nuclear respiratory factor 1 [K11831]
  ACTA2 (104830186): actin, aortic smooth muscle [K12313]
  MYL3 (104828260): myosin light chain 3 [K12749]
  MYL4 (104827987): myosin light chain 4 [K12750]
  NOS1 (104829234): nitric-oxide synthase, brain [K13240; EC 1.14.13.39]
  NOS2 (104835702): nitric-oxide synthase, inducible [K13241; EC 1.14.13.39]
  NOS3 (104829386): nitric-oxide synthase, endothelial [K13242; EC 1.14.13.39]
  PDE3B (104829525): cGMP-inhibited 3',5'-cyclic phosphodiesterase B [K13296; EC 3.1.4.17]
  KLF2 (104828508): Krueppel-like factor 2 [K17845]
  PRKCE (104837397): protein kinase C epsilon type [K18050; EC 2.7.11.13]
  PIK3CG (104840150): phosphatidylinositol-4,5-bisphosphate 3-kinase catalytic subunit gamma [K21289; EC 2.7.1.153]
  PIK3R5 (104839240): phosphoinositide-3-kinase regulatory subunit 5/6 [K21290]
  PIK3R6 (104839241): phosphoinositide-3-kinase regulatory subunit 5/6 [K21290]
  SMAD3 (104834616): mothers against decapentaplegic homolog 3 [K23605]

This pathway is Apelin signaling pathway - Haliaeetus leucocephalus (bald eagle).
KEGG pathway hle04371
Class: Environmental Information Processing > Signal transduction
